Organism: Aestuariibaculum sediminum. Proteins placed by automatic annotation (unreviewed entries).

Sub-pathway: UDP-alpha-D-glucuronate from UDP-alpha-D-glucose
Step 1 of 1: UDP-glucose 6-dehydrogenase (EC 1.1.1.22). Genes: ICJ83_03565 (A0A8J6PYR1)
  UDP-alpha-D-glucose + 2 NAD(+) + H2O = UDP-alpha-D-glucuronate + 2 NADH + 3 H(+) [RHEA:23596]

Pathway: UDP-alpha-D-glucuronate biosynthesis (nucleotide-sugar biosynthesis) in Aestuariibaculum sediminum.
